Tetrahydrofolate biosynthesis in Meleagris gallopavo

Class: Cofactor biosynthesis. Proteins placed by automatic annotation (unreviewed entries).

Sub-pathway: 5,6,7,8-tetrahydrofolate from 7,8-dihydrofolate
Step 1 of 1: dihydrofolate reductase (EC 1.5.1.3). Genes: DHFR (H9H0F8)
  (6S)-5,6,7,8-tetrahydrofolate + NADP(+) = 7,8-dihydrofolate + NADPH + H(+) [RHEA:15009]
